Organism: Phyllostachys edulis
Source: MapMan bin assignment (PLAZA 5.0)

Genes assigned to this bin (2):
- PH02Gene12229
- PH02Gene13202

MapMan bin: Vesicle trafficking > post-Golgi trafficking > vesicle tethering > RAB-GTPase membrane association > RAB-GTPase geranylgeranyltransferase (RGT) complex > accessory subunit
Identifier: 22.3.4.4.1.3
Parent bin: Vesicle trafficking > post-Golgi trafficking > vesicle tethering > RAB-GTPase membrane association > RAB-GTPase geranylgeranyltransferase (RGT) complex
